PS > calvin cycle > GAP
Eucalyptus grandis, MapMan bin assignment (MapMan 3, Phytozome 201)

Identifier: 1.3.4
Parent bin: PS > calvin cycle

Genes assigned to this bin (3):
- LOC104448945 (glyceraldehyde-3-phosphate dehydrogenase GAPB, chloroplastic)
- EUGRSUZ_C01646
- EUGRSUZ_C01947
